Organism: Pseudoroseomonas cervicalis ATCC 49957. Proteins placed by automatic annotation (unreviewed entries).

Sub-pathway: pyridoxal 5'-phosphate from pyridoxine 5'-phosphate
Step 1 of 1: pyridoxal 5'-phosphate synthase (EC 1.4.3.5). Genes: pdxH (HMPREF0731_1729, D5RKW9)
  pyridoxine 5'-phosphate + O2 = pyridoxal 5'-phosphate + H2O2 [RHEA:15149]
  pyridoxamine 5'-phosphate + O2 + H2O = pyridoxal 5'-phosphate + H2O2 + NH4(+) [RHEA:15817]

Pathway: pyridoxal 5'-phosphate salvage (cofactor metabolism) in Pseudoroseomonas cervicalis ATCC 49957.
